EMBL GEMs Mycobacterium mageritense DSM 44476 CIP 104973: Phosphate and sulfur
Organism: Mycobacterium mageritense DSM 44476 CIP 104973
8 reactions and 2 genes.
The model file names no subsystems; reactions are grouped by the subsystem or pathway that their identifiers have in BiGG, VMH, KEGG or MetaCyc, so a group may be only a fragment of its pathway.

1. FMN dependent monooxygenase  ethanesulfonate
   O2 + Ethanesulfonate + Flavin mononucleotide reduced -> Acetaldehyde + FMN + H+ + H2O + Sulfite  (cytosol)
   Genes: WP_036439292.1

2. Sulfite reductase  NADPH2, EC 1.8.1.2
   4 H+ + 3 NADPH + Sulfite -> 3 H2O + Hydrogen sulfide + 3 NADP+  (cytosol)
   Genes: WP_036436582.1

3. FmnRD dependent monooxygenase  methanesulfonate
   Methanesulfonate + O2 + Flavin mononucleotide reduced -> Formaldehyde + FMN + H+ + H2O + Sulfite  (cytosol)
   Genes: WP_036439292.1

4. FMN dependent monooxygenase  butanesulfonate
   O2 + Butanesulfonate + Flavin mononucleotide reduced -> Butanal + FMN + H+ + H2O + Sulfite  (cytosol)
   Genes: WP_036439292.1

5. FMN dependent monooxygenase  hexanesulfonate
   O2 + Flavin mononucleotide reduced + Hexanesulfonate -> FMN + H+ + H2O + Sulfite + Hexanal  (cytosol)
   Genes: WP_036439292.1

6. FMN dependent monooxygenase  taurine
   O2 + Taurine + Flavin mononucleotide reduced -> FMN + H+ + H2O + Sulfite + Aminoacetaldehyde  (cytosol)
   Genes: WP_036439292.1

7. FMN dependent monooxygenase  sulfoacetate
   O2 + Flavin mononucleotide reduced + Sulfoacetate -> FMN + Glyoxylate + H+ + H2O + Sulfite  (cytosol)
   Genes: WP_036439292.1

8. FMN dependent monooxygenase  isethionate
   O2 + Flavin mononucleotide reduced + Isethionate -> FMN + Glycolaldehyde + H+ + H2O + Sulfite  (cytosol)
   Genes: WP_036439292.1